Organism: Natrialba taiwanensis DSM 12281. Proteins placed by automatic annotation (unreviewed entries).

Member: tRNA-guanine(15) transglycosylase (EC 2.4.2.48). Genes: tgtA (C484_14843, L9ZQT5)
  guanosine(15) in tRNA + 7-cyano-7-carbaguanine = 7-cyano-7-carbaguanosine(15) in tRNA + guanine [RHEA:43164]
Other members. Genes: C484_14833 (L9ZUN9)

Pathway: archaeosine-tRNA biosynthesis (trna modification) in Natrialba taiwanensis DSM 12281.
